Type II secretion/Type IV pili in Bradymonas sediminis FA350

Genome GCF_003258315.1 (Other_Proteobacteria); 20 of 27 orthologous groups present.

- FimT, Type IV pilus assembly protein FimT or FimU (COG4970): DN745_RS16290 (WP_111336447.1, 245 aa)
- GspC, Type II secretion system/type IV pili GspC/PulC/PilP protein, contains PDZ domain (COG3031): DN745_RS00465 (WP_111331123.1, 336 aa), DN745_RS02115 (WP_133621701.1, 244 aa), DN745_RS08695 (WP_111334001.1, 191 aa)
- GspD, Type II/type III secretion systems/type IV pilus secretin GspD/PulD/PilQ/YscC/InvG/EscC/HrcC,GspD/ SctC family (COG1450): DN745_RS00470 (WP_162687364.1, 815 aa)
- GspE, Type II secretion system/type IV pilus assembly ATPase GspE/PulE/PilB (COG2804): DN745_RS00475 (WP_111331127.1, 579 aa), DN745_RS09705 (WP_111334380.1, 605 aa), DN745_RS15035 (WP_111336090.1, 573 aa)
- GspF, Type II secretion system/type IV pilus membrane platform protein GspF/PulF/PilC (COG1459): DN745_RS00265 (WP_162687362.1, 344 aa), DN745_RS00480 (WP_204355058.1, 406 aa), DN745_RS15045 (WP_111336094.1, 401 aa)
- GspL, Type II secretion system/type IV pilus alignment protein GspL/PulL/PilM (COG4972): DN745_RS00510 (WP_111331141.1, 596 aa), DN745_RS03010 (WP_111332041.1, 353 aa)
- GspM, Type II secretion system/type IV pilus alignment protein GspM/PulM/PilN (COG3166): DN745_RS03015 (WP_111332043.1, 216 aa)
- GspO, Type II secretion system/type IV prepilin peptidase GspO/PulO/PilD (COG1989): DN745_RS06120 (WP_111333028.1, 353 aa)
- GspO, Type II secretion system/type IV prepilin peptidase GspO/PulO/PilD (COG2165): DN745_RS00485 (WP_162687365.1, 154 aa), DN745_RS00495 (WP_111331135.1, 217 aa)
- ComE, Type II secretion system/DNA uptake membrane channel ComE/HofQ (COG4796): DN745_RS03030 (WP_162687416.1, 1014 aa)
- PulJ, Type II secretion system protein PulJ/XcpW (COG4795): DN745_RS00500 (WP_111331137.1, 272 aa)
- PilO, Type II secretion system/type IV pilus alignment protein PilO (COG3167): DN745_RS03020 (WP_111332045.1, 199 aa)
- FimV, Type IV pilus assembly protein FimV (COG3170): DN745_RS04580 (WP_111332576.1, 727 aa), DN745_RS13200 (WP_111335518.1, 1471 aa)
- PilA, Type IV pilus major pilin PilA (COG4969): DN745_RS11405 (WP_111334944.1, 199 aa)
- PilE, Type IV pilus minor pilin/pseudopilin PilE (COG4968): DN745_RS11410 (WP_111334946.1, 496 aa), DN745_RS20030 (WP_111336098.1, 162 aa), DN745_RS20035 (WP_111336100.1, 216 aa)
- PilF, Type IV pilus assembly pilotin PilF, contains TPR repeats (COG3063): DN745_RS01415 (WP_162687384.1, 435 aa), DN745_RS01435 (WP_111331475.1, 264 aa), DN745_RS05420 (WP_111332821.1, 933 aa), DN745_RS06150 (WP_111333037.1, 332 aa), DN745_RS08580 (WP_162687552.1, 1961 aa), DN745_RS08620 (WP_111333977.1, 1111 aa), DN745_RS11920 (WP_133621883.1, 1056 aa), DN745_RS13795 (WP_162687678.1, 485 aa), DN745_RS16515 (WP_111336528.1, 1049 aa)
- PilT, Type IV pilus retraction ATPase PilT/PilU (COG2805): DN745_RS06575 (WP_111333176.1, 396 aa), DN745_RS15040 (WP_111336092.1, 377 aa), DN745_RS20070 (WP_275426320.1, 574 aa)
- PilV, Type IV pilus minor pilin/pseudopilin PilV (COG4967): DN745_RS16295 (WP_111336449.1, 219 aa)
- PilW, Type IV pilus minor pilin/pseudopilin PilW (COG4966): DN745_RS16300 (WP_111336450.1, 456 aa)
- PilY1, Type IV pilus tip-associated adhesin PilY1 (COG3419): DN745_RS16310 (WP_111336454.1, 1558 aa)
Not found in this genome: EpsS (COG6003), GspN (COG6001), GspS (COG6002), PilJ (COG6004), PilX (COG4726), PilX2 (COG6006), PilY2 (COG6005)
